MapMan bin: External stimuli response > pathogen > effector-triggered immunity (ETI) network > TNL-mediated effector-triggered immunity > regulatory protein (NRG)
Species: Solanum lycopersicum
Database: MapMan bin assignment (MapMan store resource 539)
Identifier: 26.9.2.1.3
Parent bin: External stimuli response > pathogen > effector-triggered immunity (ETI) network > TNL-mediated effector-triggered immunity

Genes assigned to this bin (1):
- LOC101251733 (probable disease resistance protein At5g66900)
